Pathway: Chloroalkane and chloroalkene degradation - Nitrospira sp. KM1
KEGG pathway nif00625
Organism: Nitrospira sp. KM1 (Prokaryotes > Bacteria > Nitrospirota > Nitrospira)
Genes are placed on KEGG's reference pathway by orthology. The organism may not use every step.
Only part of this genome's gene assignments is listed here.
Class: Metabolism > Xenobiotics biodegradation and metabolism

Reactions
- trans-3-Chloro-2-propene-1-ol => trans-3-Chloroallyl aldehyde. trans-3-Chloro-2-propene-1-ol + NAD+ <=> trans-3-Chloroallyl aldehyde + NADH + H+ (R05233, EC 1.1.1.1). Catalysed by alcohol dehydrogenase, propanol-preferring: adh (W02_22020).
- cis-3-Chloro-2-propene-1-ol => cis-3-Chloroallyl aldehyde. cis-3-Chloro-2-propene-1-ol + NAD+ <=> cis-3-Chloroallyl aldehyde + NADH + H+ (R05234, EC 1.1.1.1). Catalysed by alcohol dehydrogenase, propanol-preferring: adh.
